One subsystem of Gut microbiome atlas model msp_0480, a genome-scale metabolic model of unclassified Lachnospiraceae (metagenomic species pangenome msp_0480): 3 reactions.
The model file names no subsystems; reactions are grouped by the subsystem or pathway that their identifiers have in BiGG, VMH, KEGG or MetaCyc, so a group may be only a fragment of its pathway.

1. Biotin:CoA ligase (AMP-forming), EC 6.2.1.11, 6.3.4.9, 6.3.4.10, 6.3.4.11, 6.3.4.15
   PPi + Biotinyl-5-AMP -> ATP + H+ + BIOT  (cytosol)

2. 7,8-Diaminononanoate:carbon-dioxide cyclo-ligase, EC 6.3.3.3
   ATP + CO2 + 7-8-Diaminononanoate -> ADP + Phosphate + 3 H+ + Dethiobiotin  (cytosol)

3. Biotinyl-5'-AMP:apo-[carboxylase] ligase (AMP-forming), EC 6.3.4.9, 6.3.4.10, 6.3.4.11, 6.3.4.15
   Biotinyl-5-AMP + Apo-[carboxylase] -> AMP + Holo-[carboxylase]  (cytosol)

Subsystem: Biotin metabolism